Lipoprotein biosynthesis (N-acyl transfer) in Allochromatium humboldtianum

Class: Protein modification. Proteins placed by automatic annotation (unreviewed entries).

Member: apolipoprotein N-acyltransferase (EC 2.3.1.269). Genes: lnt (HW932_09900, A0A850R9X4)
  N-terminal S-1,2-diacyl-sn-glyceryl-L-cysteinyl-[lipoprotein] + a glycerophospholipid = N-acyl-S-1,2-diacyl-sn-glyceryl-L-cysteinyl-[lipoprotein] + a 2-acyl-sn-glycero-3-phospholipid + H(+) [RHEA:48228]
